Siroheme biosynthesis in Thermoanaerobacterium aotearoense SCUT27

Class: Porphyrin-containing compound metabolism. Proteins placed by automatic annotation (unreviewed entries).

Sub-pathway: sirohydrochlorin from precorrin-2
Step 1 of 1: precorrin-2 dehydrogenase (EC 1.3.1.76). Genes: V518_1424 (W9EAX2)
  precorrin-2 + NAD(+) = sirohydrochlorin + NADH + 2 H(+) [RHEA:15613]
